IMP biosynthesis via de novo pathway in Propioniferax innocua

Class: Purine metabolism. Proteins placed by automatic annotation (unreviewed entries).

Sub-pathway: IMP from 5-formamido-1-(5-phospho-D-ribosyl)imidazole-4-carboxamide
Step 1 of 1: IMP cyclohydrolase (EC 3.5.4.10); phosphoribosylaminoimidazolecarboxamide formyltransferase (EC 2.1.2.3). Genes: purH (FB460_0954, A0A542ZS25)
  IMP + H2O = 5-formamido-1-(5-phospho-D-ribosyl)imidazole-4-carboxamide [RHEA:18445]
  (6R)-10-formyltetrahydrofolate + 5-amino-1-(5-phospho-beta-D-ribosyl)imidazole-4-carboxamide = 5-formamido-1-(5-phospho-D-ribosyl)imidazole-4-carboxamide + (6S)-5,6,7,8-tetrahydrofolate [RHEA:22192]

Sub-pathway: N(1)-(5-phospho-D-ribosyl)glycinamide from 5-phospho-alpha-D-ribose 1-diphosphate
Step 1 of 2: amidophosphoribosyltransferase (EC 2.4.2.14). Genes: purF (FB460_2135, A0A542ZD46)
  5-phospho-beta-D-ribosylamine + L-glutamate + diphosphate = 5-phospho-alpha-D-ribose 1-diphosphate + L-glutamine + H2O [RHEA:14905]
Step 2 of 2: phosphoribosylamine--glycine ligase (EC 6.3.4.13). Genes: purD (FB460_2155, A0A542ZD75)
  5-phospho-beta-D-ribosylamine + glycine + ATP = N(1)-(5-phospho-beta-D-ribosyl)glycinamide + ADP + phosphate + H(+) [RHEA:17453]

Sub-pathway: N(2)-formyl-N(1)-(5-phospho-D-ribosyl)glycinamide from N(1)-(5-phospho-D-ribosyl)glycinamide (10-formyl THF route)
Step 1 of 1: phosphoribosylglycinamide formyltransferase 1 (EC 2.1.2.2). Genes: purN (FB460_0955, A0A542ZS20)
  N(1)-(5-phospho-beta-D-ribosyl)glycinamide + (6R)-10-formyltetrahydrofolate = N(2)-formyl-N(1)-(5-phospho-beta-D-ribosyl)glycinamide + (6S)-5,6,7,8-tetrahydrofolate + H(+) [RHEA:15053]

Sub-pathway: 5-amino-1-(5-phospho-D-ribosyl)imidazole from N(2)-formyl-N(1)-(5-phospho-D-ribosyl)glycinamide
Step 1 of 2: phosphoribosylformylglycinamidine synthase (EC 6.3.5.3). Genes: purS (FB460_2142, A0A542ZD73), purL (FB460_2140, A0A542ZDE2)
  N(2)-formyl-N(1)-(5-phospho-beta-D-ribosyl)glycinamide + L-glutamine + ATP + H2O = 2-formamido-N(1)-(5-O-phospho-beta-D-ribosyl)acetamidine + L-glutamate + ADP + phosphate + H(+) [RHEA:17129]
Step 1 of 2: phosphoribosylformylglycinamidine synthase (EC 6.3.5.3); glutaminase (EC 3.5.1.2). Genes: purQ (FB460_2141, A0A542ZDA4)
  N(2)-formyl-N(1)-(5-phospho-beta-D-ribosyl)glycinamide + L-glutamine + ATP + H2O = 2-formamido-N(1)-(5-O-phospho-beta-D-ribosyl)acetamidine + L-glutamate + ADP + phosphate + H(+) [RHEA:17129]
  L-glutamine + H2O = L-glutamate + NH4(+) [RHEA:15889]
Step 2 of 2: phosphoribosylformylglycinamidine cyclo-ligase (EC 6.3.3.1). Genes: purM (FB460_2134, A0A542ZD47)
  2-formamido-N(1)-(5-O-phospho-beta-D-ribosyl)acetamidine + ATP = 5-amino-1-(5-phospho-beta-D-ribosyl)imidazole + ADP + phosphate + H(+) [RHEA:23032]

Sub-pathway: 5-amino-1-(5-phospho-D-ribosyl)imidazole-4-carboxylate from 5-amino-1-(5-phospho-D-ribosyl)imidazole (N5-CAIR route)
Step 1 of 2: 5-(carboxyamino)imidazole ribonucleotide synthase (EC 6.3.4.18). Genes: purK (FB460_0854, A0A542ZRR7)
  5-amino-1-(5-phospho-beta-D-ribosyl)imidazole + hydrogencarbonate + ATP = 5-carboxyamino-1-(5-phospho-D-ribosyl)imidazole + ADP + phosphate + 2 H(+) [RHEA:19317]
Step 2 of 2: 5-(carboxyamino)imidazole ribonucleotide mutase (EC 5.4.99.18). Genes: purE (FB460_0853, A0A542ZRR6)
  5-carboxyamino-1-(5-phospho-D-ribosyl)imidazole + H(+) = 5-amino-1-(5-phospho-D-ribosyl)imidazole-4-carboxylate [RHEA:13193]

Sub-pathway: 5-amino-1-(5-phospho-D-ribosyl)imidazole-4-carboxamide from 5-amino-1-(5-phospho-D-ribosyl)imidazole-4-carboxylate
Step 1 of 2: phosphoribosylaminoimidazolesuccinocarboxamide synthase (EC 6.3.2.6). Genes: purC (FB460_2153, A0A542ZD57), purC (FB460_2150, A0A542ZDF5)
  5-amino-1-(5-phospho-D-ribosyl)imidazole-4-carboxylate + L-aspartate + ATP = (2S)-2-[5-amino-1-(5-phospho-beta-D-ribosyl)imidazole-4-carboxamido]succinate + ADP + phosphate + 2 H(+) [RHEA:22628]
Step 2 of 2: adenylosuccinate lyase (EC 4.3.2.2). Genes: FB460_2154 (A0A542ZD67)
  N(6)-(1,2-dicarboxyethyl)-AMP = fumarate + AMP [RHEA:16853]
  (2S)-2-[5-amino-1-(5-phospho-beta-D-ribosyl)imidazole-4-carboxamido]succinate = 5-amino-1-(5-phospho-beta-D-ribosyl)imidazole-4-carboxamide + fumarate [RHEA:23920]

Sub-pathway: formate from 10-formyl-5,6,7,8-tetrahydrofolate
Step 1 of 1: formyltetrahydrofolate deformylase (EC 3.5.1.10). Genes: purU (FB460_0946, A0A542ZS08)
  (6R)-10-formyltetrahydrofolate + H2O = (6S)-5,6,7,8-tetrahydrofolate + formate + H(+) [RHEA:19833]
